Organism: Patagioenas fasciata monilis. Proteins placed by automatic annotation (unreviewed entries).

Member: molybdopterin synthase (EC 2.8.1.12). Genes: MOCS2 (AV530_015504, A0A1V4KRT8)
  2 [molybdopterin-synthase sulfur-carrier protein]-C-terminal-Gly-aminoethanethioate + cyclic pyranopterin phosphate + H2O = molybdopterin + 2 [molybdopterin-synthase sulfur-carrier protein]-C-terminal Gly-Gly + 2 H(+) [RHEA:26333]
Member: molybdopterin molybdotransferase (EC 2.10.1.1); molybdopterin adenylyltransferase (EC 2.7.7.75). Genes: GPHN (AV530_010504, A0A1V4KF33)
  adenylyl-molybdopterin + molybdate = Mo-molybdopterin + AMP + H(+) [RHEA:35047]
  molybdopterin + ATP + H(+) = adenylyl-molybdopterin + diphosphate [RHEA:31331]
Member: molybdopterin-synthase adenylyltransferase (EC 2.7.7.80); molybdopterin synthase sulfurtransferase (EC 2.8.1.11). Genes: MOCS3 (AV530_004817, A0A1V4KDY5)
  [molybdopterin-synthase sulfur-carrier protein]-C-terminal Gly-Gly + ATP + H(+) = [molybdopterin-synthase sulfur-carrier protein]-C-terminal Gly-Gly-AMP + diphosphate [RHEA:43616]
  [molybdopterin-synthase sulfur-carrier protein]-C-terminal Gly-Gly-AMP + S-sulfanyl-L-cysteinyl-[cysteine desulfurase] + AH2 = [molybdopterin-synthase sulfur-carrier protein]-C-terminal-Gly-aminoethanethioate + L-cysteinyl-[cysteine desulfurase] + A + AMP + 2 H(+) [RHEA:48612]
Member: cyclic pyranopterin monophosphate synthase (EC 4.6.1.17). Genes: MOCS1 (AV530_018841, A0A1V4JJP8)
  (8S)-3',8-cyclo-7,8-dihydroguanosine 5'-triphosphate = cyclic pyranopterin phosphate + diphosphate [RHEA:49580]
Other members. Genes: GPHN (AV530_010504, A0A1V4KFC0)

Pathway: molybdopterin biosynthesis (cofactor biosynthesis) in Patagioenas fasciata monilis.
